A KEGG organism pathway
Organism: Isorropodon fossajaponicum endosymbiont (Prokaryotes > Bacteria > other Gammaproteobacteria > unclassified Gammaproteobacteria)
The steps and any description are KEGG's general ones. This genome's genes are matched to them by orthology.

[Reaction sequence 1]
(1) Pyruvate + Thiamin diphosphate => 2-(alpha-Hydroxyethyl)thiamine diphosphate. Pyruvate + Thiamin diphosphate <=> 2-(alpha-Hydroxyethyl)thiamine diphosphate + CO2 (R00014, EC 1.2.4.1). Catalysed by pyruvate dehydrogenase E1 component: aceE (CVFO_0453).
(2) 2-(alpha-Hydroxyethyl)thiamine diphosphate + Enzyme N6-(lipoyl)lysine <=> [Dihydrolipoyllysine-residue acetyltransferase] S-acetyldihydrolipoyllysine + Thiamin diphosphate (R03270, EC 1.2.4.1). Catalysed by pyruvate dehydrogenase E1 component: aceE.
(3) [Dihydrolipoyllysine-residue acetyltransferase] S-acetyldihydrolipoyllysine <=> Acetyl-CoA + Enzyme N6-(dihydrolipoyl)lysine. Acetyl-CoA + Enzyme N6-(dihydrolipoyl)lysine <=> CoA + [Dihydrolipoyllysine-residue acetyltransferase] S-acetyldihydrolipoyllysine (R02569, EC 2.3.1.12). Catalysed by pyruvate dehydrogenase E2 component (dihydrolipoyllysine-residue acetyltransferase): pdhC (CVFO_0324).
- Alternative to steps 1-3: Pyruvate => Acetyl-CoA. Pyruvate + CoA + NAD+ <=> Acetyl-CoA + CO2 + NADH + H+ (R00209, EC 1.2.1.104). Catalysed by pyruvate dehydrogenase E1 component: aceE; dihydrolipoyl dehydrogenase: pdhD (CVFO_0323); pyruvate dehydrogenase E2 component (dihydrolipoyllysine-residue acetyltransferase): pdhC.
(4) Enzyme N6-(dihydrolipoyl)lysine <=> Enzyme N6-(lipoyl)lysine. Enzyme N6-(dihydrolipoyl)lysine + NAD+ <=> Enzyme N6-(lipoyl)lysine + NADH + H+ (R07618, EC 1.8.1.4). Catalysed by dihydrolipoyl dehydrogenase: pdhD.

[Reaction sequence 2 (genes listed for only part of it)]
(1) alpha-D-Glucose => alpha-D-Glucose 6-phosphate. Reaction R01786 or R02189 or R09085. No gene is listed for this step.
(2) alpha-D-Glucose 6-phosphate <=> D-Fructose 6-phosphate (R13199, EC 5.3.1.9). Catalysed by glucose-6-phosphate isomerase: pgi (CVFO_0707).
(3) D-Fructose 6-phosphate => D-Fructose 1,6-bisphosphate. ATP + D-Fructose 6-phosphate <=> ADP + D-Fructose 1,6-bisphosphate (R00756, EC 2.7.1.11). Catalysed by ATP-dependent phosphofructokinase / diphosphate-dependent phosphofructokinase: pfkA (CVFO_0399).
(4) D-Fructose 1,6-bisphosphate <=> Glycerone phosphate + D-Glyceraldehyde 3-phosphate (R01068, EC 4.1.2.13). Catalysed by fructose-bisphosphate aldolase, class II: fbaA (CVFO_0369).
(5) Glycerone phosphate <=> D-Glyceraldehyde 3-phosphate. Reaction R01015. No gene is listed for this step.
(6) D-Glyceraldehyde 3-phosphate <=> 3-Phospho-D-glyceroyl phosphate. D-Glyceraldehyde 3-phosphate + Orthophosphate + NAD+ <=> 3-Phospho-D-glyceroyl phosphate + NADH + H+ (R01061, EC 1.2.1.12). Catalysed by glyceraldehyde 3-phosphate dehydrogenase (phosphorylating): gapA (CVFO_0365).
(7) 3-Phospho-D-glyceroyl phosphate <=> 3-Phospho-D-glycerate. ATP + 3-Phospho-D-glycerate <=> ADP + 3-Phospho-D-glyceroyl phosphate (R01512, EC 2.7.2.3). Catalysed by phosphoglycerate kinase: pgk (CVFO_0367).
(8) 3-Phospho-D-glycerate <=> 2-Phospho-D-glycerate. 2-Phospho-D-glycerate <=> 3-Phospho-D-glycerate (R01518, EC 5.4.2.12). Catalysed by 2,3-bisphosphoglycerate-independent phosphoglycerate mutase: gpmI (CVFO_1505).
(9) 2-Phospho-D-glycerate <=> Phosphoenolpyruvate. 2-Phospho-D-glycerate <=> Phosphoenolpyruvate + H2O (R00658, EC 4.2.1.11). Catalysed by enolase 1/2/3: eno (CVFO_1204).
(10) Phosphoenolpyruvate => Pyruvate. ATP + Pyruvate <=> ADP + Phosphoenolpyruvate (R00200, EC 2.7.1.40). Catalysed by pyruvate kinase: pyk (CVFO_0368).

[Further reactions]
- alpha-D-Glucose 6-phosphate <=> beta-D-Glucose 6-phosphate (R02739, EC 5.3.1.9). Catalysed by glucose-6-phosphate isomerase: pgi.
- alpha-D-Glucose 6-phosphate <=> beta-D-Fructose 6-phosphate (R02740, EC 5.3.1.9). Catalysed by glucose-6-phosphate isomerase: pgi.
- D-Fructose 6-phosphate <=> D-Fructose 1,6-bisphosphate. Diphosphate + D-Fructose 6-phosphate <=> Orthophosphate + D-Fructose 1,6-bisphosphate (R00764, EC 2.7.1.90). Catalysed by ATP-dependent phosphofructokinase / diphosphate-dependent phosphofructokinase: pfkA.
- Acetate => Acetyl-CoA. ATP + Acetate + CoA <=> AMP + Diphosphate + Acetyl-CoA (R00235, EC 6.2.1.1). Catalysed by acetyl-CoA synthetase: acs (CVFO_0874).
- D-Glucose 1-phosphate <=> alpha-D-Glucose 6-phosphate (R00959, EC 5.4.2.2). Catalysed by phosphomannomutase / phosphoglucomutase: pgm (CVFO_0451).

Name of this pathway: Glycolysis / Gluconeogenesis - Isorropodon fossajaponicum endosymbiont
KEGG pathway ifo00010
Class: Metabolism > Carbohydrate metabolism

[Modules complete in this genome]
- Pyruvate oxidation, pyruvate => acetyl-CoA (M00307)
